RNA processing > organelle machinery > post-transcriptional gene expression regulation
Trochodendron aralioides, MapMan bin assignment (PLAZA 5.0)

Identifier: 16.11.5
Parent bin: RNA processing > organelle machinery
Child terms with annotated genes: RNA processing > organelle machinery > post-transcriptional gene expression regulation > plastidial mRNA chaperone (RLSB/BSF) (1); RNA processing > organelle machinery > post-transcriptional gene expression regulation > plastidial mRNA processing factor (SOT5) (2); RNA processing > organelle machinery > post-transcriptional gene expression regulation > plastidial mRNA processing factor (DG1) (1); RNA processing > organelle machinery > post-transcriptional gene expression regulation > plastidial mRNA processing factor (CRP1) (1); RNA processing > organelle machinery > post-transcriptional gene expression regulation > plastidial mRNA processing factor (PPR10) (1); RNA processing > organelle machinery > post-transcriptional gene expression regulation > plastidial transcript stability factor (HCF152) (1); RNA processing > organelle machinery > post-transcriptional gene expression regulation > plastidial transcript stability factor (HCF107) (1); RNA processing > organelle machinery > post-transcriptional gene expression regulation > plastidial RNA processing factor (PPR287) (1); RNA processing > organelle machinery > post-transcriptional gene expression regulation > mitochondrial transcript stability factor (MTSF1) (1); RNA processing > organelle machinery > post-transcriptional gene expression regulation > plastidial rRNA processing factor (SOT1) (1); RNA processing > organelle machinery > post-transcriptional gene expression regulation > plastidial RNA processing factor (SVR7) (1)

RNA processing > organelle machinery > post-transcriptional gene expression regulation > plastidial mRNA chaperone (RLSB/BSF) (1):
TAR628G0201

RNA processing > organelle machinery > post-transcriptional gene expression regulation > plastidial mRNA processing factor (SOT5) (2):
- TAR624G1101
- TAR624G1304

RNA processing > organelle machinery > post-transcriptional gene expression regulation > plastidial mRNA processing factor (DG1) (1):
TAR628G1592

RNA processing > organelle machinery > post-transcriptional gene expression regulation > plastidial mRNA processing factor (CRP1) (1):
- TAR376G0550

RNA processing > organelle machinery > post-transcriptional gene expression regulation > plastidial mRNA processing factor (PPR10) (1):
- TAR628G0528

RNA processing > organelle machinery > post-transcriptional gene expression regulation > plastidial transcript stability factor (HCF152) (1):
- TAR623G1726

RNA processing > organelle machinery > post-transcriptional gene expression regulation > plastidial transcript stability factor (HCF107) (1):
- TAR362G0296

RNA processing > organelle machinery > post-transcriptional gene expression regulation > plastidial RNA processing factor (PPR287) (1):
TAR624G0481

RNA processing > organelle machinery > post-transcriptional gene expression regulation > mitochondrial transcript stability factor (MTSF1) (1):
TAR633G0543

RNA processing > organelle machinery > post-transcriptional gene expression regulation > plastidial rRNA processing factor (SOT1) (1):
TAR636G3549

RNA processing > organelle machinery > post-transcriptional gene expression regulation > plastidial RNA processing factor (SVR7) (1):
TAR626G0509
